Adenosylcobalamin biosynthesis in Pseudonocardia cypriaca

Class: Cofactor biosynthesis. Proteins placed by automatic annotation (unreviewed entries).

Sub-pathway: cob(II)yrinate a,c-diamide from precorrin-2 (aerobic route)
Step 9 of 10: hydrogenobyrinic acid a,c-diamide synthase (glutamine-hydrolyzing) (EC 6.3.5.9). Genes: cobB (FB388_1865, A0A543GEJ4)
  hydrogenobyrinate + 2 L-glutamine + 2 ATP + 2 H2O = hydrogenobyrinate a,c-diamide + 2 L-glutamate + 2 ADP + 2 phosphate + 2 H(+) [RHEA:12544]

Sub-pathway: adenosylcobalamin from cob(II)yrinate a,c-diamide
Step 2 of 7: corrinoid adenosyltransferase (EC 2.5.1.17). Genes: FB388_0260 (A0A543GA28)
  2 cob(II)yrinate a,c diamide + reduced [electron-transfer flavoprotein] + 2 ATP = 2 adenosylcob(III)yrinate a,c-diamide + 2 triphosphate + oxidized [electron-transfer flavoprotein] + 3 H(+) [RHEA:11528]
  2 cob(II)alamin + reduced [electron-transfer flavoprotein] + 2 ATP = 2 adenosylcob(III)alamin + 2 triphosphate + oxidized [electron-transfer flavoprotein] + 3 H(+) [RHEA:28671]
Step 5 of 7: adenosylcobinamide-phosphate guanylyltransferase (EC 2.7.7.62); adenosylcobinamide kinase (EC 2.7.1.156). Genes: FB388_2141 (A0A543GFC1)
  adenosylcob(III)inamide phosphate + GTP + H(+) = adenosylcob(III)inamide-GDP + diphosphate [RHEA:22712]
  adenosylcob(III)inamide + ATP = adenosylcob(III)inamide phosphate + ADP + H(+) [RHEA:15769]
  adenosylcob(III)inamide + GTP = adenosylcob(III)inamide phosphate + GDP + H(+) [RHEA:15765]
Step 7 of 7: adenosylcobinamide-GDP ribazoletransferase (EC 2.7.8.26). Genes: cobS (FB388_2139, A0A543GFD5)
  alpha-ribazole 5'-phosphate + adenosylcob(III)inamide-GDP = adenosylcob(III)alamin 5'-phosphate + GMP + H(+) [RHEA:23560]
  alpha-ribazole + adenosylcob(III)inamide-GDP = adenosylcob(III)alamin + GMP + H(+) [RHEA:16049]

Not placed at a step:
Other members. Genes: cbiN (FB388_4621, A0A543FUA5), cbiM (FB388_4622, A0A543FUD0), cobD (FB388_1858, A0A543GEI2), FB388_1869 (A0A543GEI9), cobQ (FB388_1860, A0A543GEJ6), FB388_1870 (A0A543GEK6), FB388_1871 (A0A543GEK8), FB388_1883 (A0A543GEL7), FB388_1874 (A0A543GEM9), FB388_2751 (A0A543GGZ3)
